Organism: Bartonella callosciuri. Proteins placed by automatic annotation (unreviewed entries).

Sub-pathway: L-isoleucine from 2-oxobutanoate
Step 2 of 4: ketol-acid reductoisomerase (NADP(+)) (EC 1.1.1.86); ketol-acid reductoisomerase [NAD(P)(+)] (EC 1.1.1.383). Genes: ilvC (HNQ69_000226, A0A840NV44)
  (2R)-2,3-dihydroxy-3-methylbutanoate + NADP(+) = (2S)-2-acetolactate + NADPH + H(+) [RHEA:22068]
  (2R,3R)-2,3-dihydroxy-3-methylpentanoate + NADP(+) = (S)-2-ethyl-2-hydroxy-3-oxobutanoate + NADPH + H(+) [RHEA:13493]
Step 4 of 4: branched-chain-amino-acid transaminase (EC 2.6.1.42). Genes: HNQ69_000059 (A0A840NSM6)
  L-isoleucine + 2-oxoglutarate = (S)-3-methyl-2-oxopentanoate + L-glutamate [RHEA:24801]
  L-valine + 2-oxoglutarate = 3-methyl-2-oxobutanoate + L-glutamate [RHEA:24813]
  L-leucine + 2-oxoglutarate = 4-methyl-2-oxopentanoate + L-glutamate [RHEA:18321]

Pathway: L-isoleucine biosynthesis (amino-acid biosynthesis) in Bartonella callosciuri.
